A KEGG organism pathway
Organism: Jannaschia ovalis (Prokaryotes > Bacteria > Alphaproteobacteria > Jannaschia)
Genes are placed on KEGG's reference pathway by orthology. The organism may not use every step.
Only part of this genome's gene assignments is listed here.

[Reactions]
L-Tyrosine => L-Tyrosyl-tRNA(Tyr). ATP + L-Tyrosine + tRNA(Tyr) <=> AMP + Diphosphate + L-Tyrosyl-tRNA(Tyr) (R02918, EC 6.1.1.1). Catalysed by tyrosyl-tRNA synthetase: tyrS (P8627_14865).
L-Alanine => L-Alanyl-tRNA. ATP + L-Alanine + tRNA(Ala) <=> AMP + Diphosphate + L-Alanyl-tRNA (R03038, EC 6.1.1.7). Catalysed by alanyl-tRNA synthetase: alaS (P8627_00755).
L-Arginine => L-Arginyl-tRNA(Arg). ATP + L-Arginine + tRNA(Arg) <=> AMP + Diphosphate + L-Arginyl-tRNA(Arg) (R03646, EC 6.1.1.19). Catalysed by arginyl-tRNA synthetase: argS (P8627_01665).
L-Asparaginyl-tRNA(Asn) => L-Aspartyl-tRNA(Asn). L-Asparaginyl-tRNA(Asn) + L-Glutamate + Orthophosphate + ADP <=> L-Aspartyl-tRNA(Asn) + L-Glutamine + ATP + H2O (R04212, EC 6.3.5.6). Catalysed by aspartyl-tRNA(Asn)/glutamyl-tRNA(Gln) amidotransferase subunit B: gatB (P8627_13430); aspartyl-tRNA(Asn)/glutamyl-tRNA(Gln) amidotransferase subunit C: gatC (P8627_12375).
L-Cysteine => L-Cysteinyl-tRNA(Cys). ATP + L-Cysteine + tRNA(Cys) <=> AMP + Diphosphate + L-Cysteinyl-tRNA(Cys) (R03650, EC 6.1.1.16). Catalysed by cysteinyl-tRNA synthetase: cysS (P8627_16175).
Glutaminyl-tRNA => L-Glutamyl-tRNA(Gln). Glutaminyl-tRNA + L-Glutamate + Orthophosphate + ADP <=> L-Glutamyl-tRNA(Gln) + L-Glutamine + ATP + H2O (R03905, EC 6.3.5.7). Catalysed by aspartyl-tRNA(Asn)/glutamyl-tRNA(Gln) amidotransferase subunit B: gatB; aspartyl-tRNA(Asn)/glutamyl-tRNA(Gln) amidotransferase subunit C: gatC.
Glycine => Glycyl-tRNA(Gly). ATP + Glycine + tRNA(Gly) <=> AMP + Diphosphate + Glycyl-tRNA(Gly) (R03654, EC 6.1.1.14). Catalysed by glycyl-tRNA synthetase alpha chain: P8627_02115; glycyl-tRNA synthetase beta chain: glyS (P8627_02130).
L-Histidine => L-Histidyl-tRNA(His). ATP + L-Histidine + tRNA(His) <=> AMP + Diphosphate + L-Histidyl-tRNA(His) (R03655, EC 6.1.1.21). Catalysed by histidyl-tRNA synthetase: hisS (P8627_10995).
L-Isoleucine => L-Isoleucyl-tRNA(Ile). ATP + L-Isoleucine + tRNA(Ile) <=> AMP + Diphosphate + L-Isoleucyl-tRNA(Ile) (R03656, EC 6.1.1.5). Catalysed by isoleucyl-tRNA synthetase: ileS (P8627_03965).
L-Leucine => L-Leucyl-tRNA. ATP + L-Leucine + tRNA(Leu) <=> AMP + Diphosphate + L-Leucyl-tRNA (R03657, EC 6.1.1.4). Catalysed by leucyl-tRNA synthetase: leuS (P8627_09895).
L-Methionine => L-Methionyl-tRNA. ATP + L-Methionine + tRNA(Met) <=> AMP + Diphosphate + L-Methionyl-tRNA (R03659, EC 6.1.1.10). Catalysed by methionyl-tRNA synthetase: metG (P8627_03370).
L-Methionyl-tRNA + 10-Formyltetrahydrofolate <=> Tetrahydrofolate + N-Formylmethionyl-tRNA (R03940, EC 2.1.2.9). Catalysed by methionyl-tRNA formyltransferase: fmt (P8627_02915).
L-Phenylalanine => L-Phenylalanyl-tRNA(Phe). ATP + L-Phenylalanine + tRNA(Phe) <=> AMP + Diphosphate + L-Phenylalanyl-tRNA(Phe) (R03660, EC 6.1.1.20). Catalysed by phenylalanyl-tRNA synthetase alpha chain: pheS (P8627_06050); phenylalanyl-tRNA synthetase beta chain: pheT (P8627_10780).
L-Serine => L-Seryl-tRNA(Ser). ATP + L-Serine + tRNA(Ser) <=> AMP + Diphosphate + L-Seryl-tRNA(Ser) (R03662, EC 6.1.1.11). Catalysed by seryl-tRNA synthetase: serS (P8627_05715).
L-Threonine => L-Threonyl-tRNA(Thr). ATP + L-Threonine + tRNA(Thr) <=> AMP + Diphosphate + L-Threonyl-tRNA(Thr) (R03663, EC 6.1.1.3). Catalysed by threonyl-tRNA synthetase: thrS (P8627_00790).
L-Tryptophan => L-Tryptophanyl-tRNA(Trp). ATP + L-Tryptophan + tRNA(Trp) <=> AMP + Diphosphate + L-Tryptophanyl-tRNA(Trp) (R03664, EC 6.1.1.2). Catalysed by tryptophanyl-tRNA synthetase: trpS (P8627_07175).
L-Aspartate => L-Aspartyl-tRNA(Asp). tRNA(Asp) + L-Aspartate + ATP <=> L-Aspartyl-tRNA(Asp) + Diphosphate + AMP (R05577, EC 6.1.1.12). Catalysed by aspartyl-tRNA synthetase: aspS (P8627_12340).
L-Glutamate => L-Glutamyl-tRNA(Glu). tRNA(Glu) + L-Glutamate + ATP <=> L-Glutamyl-tRNA(Glu) + Diphosphate + AMP (R05578, EC 6.1.1.17). Catalysed by glutamyl-tRNA synthetase: gltX (P8627_14140), gltX (P8627_16055).
L-Serine => L-Seryl-tRNA(Sec). ATP + L-Serine + tRNA(Sec) <=> AMP + Diphosphate + L-Seryl-tRNA(Sec) (R08218, EC 6.1.1.11). Catalysed by seryl-tRNA synthetase: serS.

Name of this pathway: Aminoacyl-tRNA biosynthesis - Jannaschia ovalis
KEGG pathway jov00970
Class: Genetic Information Processing > Translation
